Organism: Streptacidiphilus jiangxiensis. Proteins placed by automatic annotation (unreviewed entries).

Member: thymidylate synthase (FAD) (EC 2.1.1.148). Genes: thyX (SAMN05414137_1374, A0A1H7ZR53)
  dUMP + (6R)-5,10-methylene-5,6,7,8-tetrahydrofolate + NADPH + H(+) = dTMP + (6S)-5,6,7,8-tetrahydrofolate + NADP(+) [RHEA:29043]

Pathway: dTTP biosynthesis (pyrimidine metabolism) in Streptacidiphilus jiangxiensis.
